# Streptosporangium sp. caverna

Carbohydrate-active enzymes of this genome, by CAZy family (locus or protein name [GenBank protein]).
Taxonomy ID: 2202249
Lineage: cellular organisms; Bacteria; Bacillati; Actinomycetota; Actinomycetes; Streptosporangiales; Streptosporangiaceae; Streptosporangium; unclassified Streptosporangium; Streptosporangium sp. 'caverna'
Glycoside Hydrolases (GH) in 169 proteins; GlycosylTransferases (GT) in 97 proteins; Polysaccharide Lyases (PL) in 11 proteins; Carbohydrate Esterases (CE) in 24 proteins; Auxiliary Activitys (AA) in 5 proteins; Carbohydrate-Binding Modules (CBM) in 140 proteins

GH1
  DKM19_38345 [AWS49028.1]
  DKM19_16430 [AWS42710.1]
  DKM19_32210 [AWS45291.1]
  DKM19_27195 [AWS44486.1]
  DKM19_34940 [AWS45729.1]
  DKM19_34955 [AWS45732.1]
  DKM19_29195 [AWS44795.1]
GH2
  DKM19_14990 [AWS48452.1]
  DKM19_15680 [AWS42579.1]
  DKM19_02290 [AWS40335.1]
GH3
  DKM19_31890 [AWS48878.1]
  DKM19_05540 [AWS48192.1]
  DKM19_42375 [AWS46962.1]
  DKM19_19510 [AWS43239.1]
  DKM19_29975 [AWS44919.1]
  DKM19_08770 [AWS41443.1]
  DKM19_08210 [AWS41344.1]
  DKM19_08780 [AWS41445.1]
  DKM19_09955 [AWS41628.1]
GH3+CBM6
  DKM19_04700 [AWS40754.1]
  DKM19_04810 [AWS40774.1]
GH4
  DKM19_16155 [AWS42662.1]
GH5
  DKM19_18775 [AWS43115.1]
  DKM19_10005 [AWS41636.1]
GH5+CBM2
  DKM19_02670 [AWS40401.1]
  DKM19_02655 [AWS40398.1]
GH6+CBM2
  DKM19_31415 [AWS45155.1]
GH9+CBM3+CBM2
  DKM19_02660 [AWS40399.1]
GH10
  DKM19_23995 [AWS43956.1]
GH10+CBM13
  DKM19_20770 [AWS43449.1]
GH10+CBM2
  DKM19_15200 [AWS42501.1]
GH11+CBM2
  DKM19_23970 [AWS43952.1]
GH12
  DKM19_08810 [AWS41451.1]
GH13
  DKM19_39445 [AWS46482.1]
  DKM19_39450 (TreS) [AWS46483.1]
  DKM19_35780 [AWS45860.1]
  DKM19_43460 [AWS47146.1]
  DKM19_29025 [AWS44765.1]
  DKM19_33670 [AWS45545.1]
  DKM19_13985 [AWS42306.1]
  DKM19_20075 [AWS43333.1]
  DKM19_06520 (TreS) [AWS41066.1]
  DKM19_06440 (TreY) [AWS41052.1]
GH13+CBM20
  DKM19_29050 [AWS44769.1]
GH13+CBM41+CBM41+CBM41+CBM48+GH13
  DKM19_29045 [AWS44768.1]
GH15
  DKM19_44485 [AWS47314.1]
  DKM19_34420 [AWS45645.1]
  DKM19_15075 [AWS42479.1]
GH16
  DKM19_46050 [AWS47566.1]
  DKM19_25450 (fragment) [AWS44200.1]
GH16+CBM13
  DKM19_02200 [AWS40323.1]
GH16+CBM6
  DKM19_10675 [AWS41749.1]
GH18
  DKM19_09180 [AWS48289.1]
GH20
  DKM19_44435 [AWS47304.1]
  DKM19_25975 (fragment) [AWS44284.1]
GH20+CBM35
  DKM19_08285 [AWS41355.1]
GH25
  DKM19_43730 [AWS47191.1]
  DKM19_14135 [AWS42328.1]
GH27+CBM13
  DKM19_20630 [AWS43425.1]
GH27+CBM51
  DKM19_33830 [AWS45571.1]
GH29
  DKM19_33780 [AWS45561.1]
GH30+CBM13
  DKM19_44645 [AWS47341.1]
GH31
  DKM19_04680 [AWS40750.1]
GH36
  DKM19_46005 [AWS47557.1]
  DKM19_44805 [AWS47368.1]
  DKM19_21750 [AWS48601.1]
GH38
  DKM19_15685 [AWS42580.1]
GH39
  DKM19_36730 [AWS48988.1]
GH39+CBM13
  DKM19_20625 [AWS43424.1]
GH42
  DKM19_20545 [AWS43410.1]
  DKM19_04655 [AWS40745.1]
  DKM19_11860 [AWS41952.1]
GH43
  DKM19_23125 [AWS48633.1]
  DKM19_14675 (fragment) [AWS42414.1]
  DKM19_23940 [AWS43949.1]
GH43+CBM13
  DKM19_23525 [AWS48643.1]
GH43+CBM6+CBM22
  DKM19_20640 [AWS48574.1]
GH43+CBM91
  DKM19_21725 [AWS43602.1]
GH46
  DKM19_08190 [AWS41341.1]
GH51
  DKM19_30995 [AWS45083.1]
GH51+CBM2
  DKM19_26550 [AWS44378.1]
GH53
  DKM19_33675 [AWS45546.1]
GH54+CBM42
  DKM19_31755 [AWS45213.1]
GH63
  DKM19_29860 (fragment) [AWS44898.1]
  DKM19_20600 [AWS43420.1]
  DKM19_09605 [AWS41575.1]
GH65
  DKM19_01005 [AWS40114.1]
GH67
  DKM19_20550 [AWS43411.1]
GH68
  DKM19_22850 [AWS43764.1]
GH71
  DKM19_37880 [AWS46211.1]
GH74+CBM2
  DKM19_10980 [AWS41801.1]
GH78
  DKM19_49060 [AWS48052.1]
  DKM19_22630 [AWS43729.1]
  DKM19_22620 [AWS43727.1]
  DKM19_22680 [AWS43739.1]
GH81
  DKM19_37840 [AWS46204.1]
GH87
  DKM19_45980 [AWS47553.1]
GH87+CBM32+CBM32
  DKM19_38020 [AWS46235.1]
GH95
  DKM19_39750 [AWS46528.1]
GH95+CBM13
  DKM19_20660 [AWS43430.1]
GH97+CBM35
  DKM19_24185 [AWS43986.1]
GH97+CBM35+CBM35
  DKM19_44830 [AWS47373.1]
GH97+CBM51
  DKM19_44825 [AWS47372.1]
GH115
  DKM19_33730 [AWS45554.1]
GH120+CBM32+CBM32+GH95+CBM32+CBM32
  DKM19_02295 [AWS40336.1]
GH121
  DKM19_23945 [AWS48655.1]
  DKM19_23120 [AWS48632.1]
GH127
  DKM19_25830 [AWS44259.1]
  DKM19_23885 [AWS43939.1]
  DKM19_21670 [AWS43593.1]
GH128
  DKM19_43310 [AWS47119.1]
GH141
  DKM19_20715 [AWS43439.1]
GH146+CBMnc
  DKM19_22815 [AWS43758.1]
GH146+GH146
  DKM19_23880 [AWS43938.1]
GH154
  DKM19_23075 [AWS43803.1]
GH176
  DKM19_39425 [AWS46479.1]
  DKM19_29865 [AWS44899.1]
  DKM19_25640 [AWS44228.1]
GH178
  DKM19_39810 [AWS46538.1]
GH184
  DKM19_40815 [AWS46702.1]
  DKM19_19055 [AWS48530.1]
GHnc
  DKM19_41015 [AWS46740.1]
  DKM19_39295 [AWS46458.1]
  DKM19_42395 [AWS46965.1]
  DKM19_13825 [AWS42277.1]
  DKM19_33090 (fragment) [AWS45445.1]
  DKM19_21675 (fragment) [AWS43594.1]
  DKM19_29015 [AWS44763.1]
  DKM19_32975 (fragment) [AWS45426.1]
  DKM19_05885 [AWS40958.1]
  DKM19_08650 [AWS41421.1]
GT1
  DKM19_39855 [AWS46546.1]
  DKM19_07325 [AWS48238.1]
  DKM19_47835 [AWS47854.1]
  DKM19_31250 [AWS45126.1]
  DKM19_19340 [AWS43209.1]
GT2
  DKM19_05210 [AWS48184.1]
  DKM19_38445 [AWS46309.1]
  DKM19_41595 [AWS46830.1]
  DKM19_38465 [AWS46313.1]
  DKM19_38470 [AWS46314.1]
  DKM19_37915 [AWS46217.1]
  DKM19_41205 [AWS46770.1]
  DKM19_36235 [AWS45940.1]
  DKM19_46105 [AWS47576.1]
  DKM19_36705 [AWS48987.1]
  DKM19_38455 [AWS46311.1]
  DKM19_36700 [AWS48986.1]
  DKM19_47500 [AWS49251.1]
  DKM19_05170 [AWS48183.1]
  DKM19_31930 [AWS45243.1]
  DKM19_16190 [AWS42668.1]
  DKM19_29135 [AWS44785.1]
  DKM19_01285 [AWS40163.1]
  DKM19_01205 [AWS40148.1]
  DKM19_06565 [AWS41075.1]
  DKM19_04210 [AWS40666.1]
  DKM19_06590 [AWS41080.1]
  DKM19_02890 [AWS40436.1]
  DKM19_01635 [AWS40228.1]
  DKM19_06575 [AWS41077.1]
  DKM19_01275 [AWS40161.1]
  DKM19_06595 [AWS41081.1]
  DKM19_05260 [AWS40851.1]
  DKM19_04260 [AWS40673.1]
  DKM19_04230 [AWS40669.1]
  DKM19_01260 [AWS40158.1]
GT4
  DKM19_39800 [AWS46536.1]
  DKM19_11855 [AWS48369.1]
  DKM19_38095 [AWS46247.1]
  DKM19_04250 (fragment) [AWS48167.1]
  DKM19_45530 [AWS47479.1]
  DKM19_45885 [AWS47537.1]
  DKM19_04215 [AWS48166.1]
  DKM19_39420 [AWS46478.1]
  DKM19_48700 [AWS49280.1]
  DKM19_31465 [AWS48868.1]
  DKM19_47285 [AWS47769.1]
  DKM19_30670 [AWS45032.1]
  DKM19_21895 [AWS43625.1]
  DKM19_14180 [AWS42335.1]
  DKM19_14550 [AWS42395.1]
  DKM19_33645 [AWS45542.1]
  DKM19_31980 [AWS45253.1]
  DKM19_31985 [AWS45254.1]
  DKM19_28300 [AWS44656.1]
  DKM19_13580 [AWS42234.1]
  DKM19_32015 [AWS45259.1]
  DKM19_01265 [AWS40159.1]
  DKM19_10850 [AWS41779.1]
  DKM19_05265 [AWS40852.1]
  DKM19_05280 [AWS40855.1]
  DKM19_04225 [AWS40668.1]
  DKM19_07735 [AWS41267.1]
  DKM19_06265 (MshA) [AWS41020.1]
  DKM19_02740 (MshA) [AWS40412.1]
GT9
  DKM19_10845 [AWS48342.1]
GT20
  DKM19_44040 [AWS47240.1]
  DKM19_33050 [AWS45438.1]
GT26
  DKM19_41590 [AWS49109.1]
GT28
  DKM19_37500 [AWS49007.1]
  DKM19_31825 (MurG) [AWS45225.1]
  DKM19_12560 (MurG) [AWS42070.1]
GT35
  DKM19_39440 [AWS46481.1]
GT39
  DKM19_41735 [AWS46854.1]
  DKM19_41745 [AWS49110.1]
GT51
  DKM19_47785 [AWS47845.1]
  DKM19_39630 [AWS46509.1]
  DKM19_41330 [AWS46790.1]
  DKM19_45105 [AWS47410.1]
  DKM19_46615 [AWS47659.1]
  DKM19_21975 [AWS43636.1]
  DKM19_12655 [AWS42083.1]
  DKM19_00140 [AWS39969.1]
GT81
  DKM19_28480 [AWS44686.1]
GT87
  DKM19_47515 [AWS47805.1]
  DKM19_20460 [AWS43395.1]
GT119
  DKM19_12555 (FtsW) [AWS42069.1]
  DKM19_35285 [AWS45783.1]
  DKM19_47390 [AWS47788.1]
GTnc
  DKM19_48690 [AWS48000.1]
  DKM19_48710 [AWS49281.1]
  DKM19_46605 [AWS47657.1]
  DKM19_06570 [AWS41076.1]
  DKM19_06585 [AWS41079.1]
  DKM19_06530 [AWS41068.1]
  DKM19_05225 [AWS40846.1]
  DKM19_05330 [AWS40863.1]
PL1
  DKM19_18040 [AWS42984.1]
  DKM19_05915 [AWS40964.1]
PL8
  DKM19_37175 (fragment) [AWS46096.1]
  DKM19_28170 [AWS44635.1]
PL31
  DKM19_01650 [AWS40231.1]
PLnc
  DKM19_27895 [AWS48762.1]
  DKM19_38965 [AWS46398.1]
CE1
  DKM19_27765 [AWS44577.1]
  DKM19_13915 [AWS42293.1]
CE1+CBM2
  DKM19_32205 [AWS48883.1]
CE3+CBM13
  DKM19_20775 [AWS43450.1]
  DKM19_20580 [AWS43416.1]
  DKM19_24485 [AWS44035.1]
CE3+CBM2
  DKM19_18830 [AWS43126.1]
CE4
  DKM19_38655 [AWS49034.1]
  DKM19_37505 [AWS46150.1]
  DKM19_01315 [AWS40168.1]
  DKM19_04205 [AWS40665.1]
CE4+CBM2
  DKM19_47610 [AWS47821.1]
CE7
  DKM19_10070 [AWS41645.1]
CE8
  DKM19_37750 [AWS46190.1]
CE9
  DKM19_03975 (NagA) [AWS40626.1]
CE14
  DKM19_40905 (MshB) [AWS46719.1]
  DKM19_41305 (McA) [AWS46785.1]
  DKM19_27985 [AWS44608.1]
  DKM19_04380 (fragment) [AWS40694.1]
  DKM19_06255 (MshB) [AWS41018.1]
CE15+CBM13
  DKM19_20585 [AWS43417.1]
CE15+CBM2
  DKM19_28050 [AWS48767.1]
CEnc+CBM13
  DKM19_20760 [AWS43448.1]
AA10
  DKM19_36420 [AWS45973.1]
  DKM19_39780 [AWS46533.1]
AA10+CBM12
  DKM19_38115 [AWS46251.1]
  DKM19_36905 [AWS46052.1]
AA10+CBM2
  DKM19_18710 [AWS48520.1]
CBM2
  DKM19_36425 [AWS45974.1]
  DKM19_13815 [AWS42276.1]
  DKM19_34270 [AWS45622.1]
  DKM19_28120 [AWS44628.1]
  DKM19_03810 [AWS40596.1]
CBM2+CBM2+GH18
  DKM19_04115 [AWS40648.1]
CBM2+GH18
  DKM19_39560 [AWS49057.1]
  DKM19_17735 [AWS42935.1]
  DKM19_07805 [AWS41279.1]
  DKM19_07810 [AWS41280.1]
CBM2+GH48
  DKM19_02665 [AWS40400.1]
CBM2+GH6
  DKM19_33595 [AWS45533.1]
CBM2+PL11
  DKM19_21445 [AWS43562.1]
CBM3+GHnc
  DKM19_25970 [AWS44283.1]
CBM4+GH9+CBM2
  DKM19_39955 [AWS49069.1]
CBM5+CBM12+GH19
  DKM19_39615 [AWS46507.1]
CBM5+CBM5
  DKM19_42125 [AWS49117.1]
CBM6
  DKM19_27675 [AWS48753.1]
  DKM19_27485 [AWS44537.1]
  DKM19_23520 [AWS43879.1]
  DKM19_28180 [AWS44636.1]
CBM6+CBM13
  DKM19_39890 [AWS46552.1]
  DKM19_23975 [AWS43953.1]
  DKM19_20815 [AWS43457.1]
  DKM19_23980 [AWS43954.1]
CBM6+CBM32
  DKM19_35090 [AWS48951.1]
  DKM19_35095 [AWS45753.1]
  DKM19_45950 [AWS47549.1]
CBM6+CBM32+CBM32
  DKM19_26230 [AWS44323.1]
CBM6+CBM6
  DKM19_27670 [AWS48752.1]
  DKM19_31035 (fragment) [AWS45089.1]
CBM6+CBM91+CBM91
  DKM19_20830 [AWS48579.1]
CBM13
  DKM19_14695 [AWS48442.1]
  DKM19_44530 [AWS47323.1]
  DKM19_20650 (fragment) [AWS43428.1]
  DKM19_20820 [AWS43458.1]
CBM13+CE8
  DKM19_23960 [AWS43951.1]
CBM13+GH141
  DKM19_20755 [AWS43447.1]
CBM13+GH18
  DKM19_29500 [AWS44843.1]
CBM13+GH43+CBM91
  DKM19_22820 [AWS43759.1]
CBM13+GH54
  DKM19_20810 [AWS43456.1]
CBM13+GH55
  DKM19_28575 [AWS48783.1]
CBM13+GH62
  DKM19_20645 [AWS43427.1]
CBM13+PL1
  DKM19_23965 [AWS48656.1]
  DKM19_24055 (fragment) [AWS43964.1]
  DKM19_33665 (fragment) [AWS45544.1]
CBM16+GH18
  DKM19_07815 (fragment) [AWS48251.1]
  DKM19_07820 [AWS41281.1]
CBM32
  DKM19_35085 [AWS45752.1]
  DKM19_42680 [AWS47017.1]
  DKM19_29965 [AWS44917.1]
  DKM19_22530 [AWS43716.1]
  DKM19_27515 [AWS44543.1]
  DKM19_18390 [AWS43047.1]
  DKM19_04165 [AWS40658.1]
CBM32+CBM32
  DKM19_17395 [AWS48503.1]
  DKM19_27480 [AWS44536.1]
CBM32+CBM32+CBMnc+GH2
  DKM19_19075 [AWS43164.1]
CBM32+CBM32+GH16
  DKM19_35100 [AWS45754.1]
CBM32+CBM32+GH55
  DKM19_08080 [AWS41322.1]
CBM32+CBM32+GH87
  DKM19_24605 [AWS44053.1]
CBM32+GH128
  DKM19_43300 [AWS47117.1]
CBM32+GH16+GH158+CBM32
  DKM19_29960 [AWS44916.1]
CBM32+GH20
  DKM19_33265 [AWS45476.1]
CBM32+GH55
  DKM19_31495 [AWS45166.1]
CBM32+GH8
  DKM19_06140 [AWS40999.1]
CBM32+GH92+CBMnc
  DKM19_13865 [AWS42284.1]
CBM35+CBM35+CBM35+GH87
  DKM19_13990 [AWS42307.1]
CBM35+CBM35+GH75
  DKM19_26785 [AWS44413.1]
CBM48+GH13
  DKM19_39555 [AWS46496.1]
  DKM19_06435 (GlgX) [AWS48212.1]
  DKM19_32720 (GlgX) [AWS45382.1]
  DKM19_06445 (TreZ) [AWS41053.1]
CBM57
  DKM19_32275 [AWS45304.1]
  DKM19_01680 [AWS40236.1]
CBM67+GH78
  DKM19_24935 [AWS44114.1]
CBM85+GH10
  DKM19_30935 [AWS45073.1]
CBM92
  DKM19_28230 [AWS48771.1]
  DKM19_32200 [AWS48882.1]
CBMnc
  DKM19_33775 [AWS45560.1]